Organism: Acidipropionibacterium virtanenii. Proteins placed by automatic annotation (unreviewed entries).

Sub-pathway: 1,4-dihydroxy-2-naphthoate from chorismate
Step 2 of 7: 2-succinyl-5-enolpyruvyl-6-hydroxy-3-cyclohexene-1-carboxylic-acid synthase (EC 2.2.1.9). Genes: menD (JS278_01942, A0A344UV00)
  isochorismate + 2-oxoglutarate + H(+) = 5-enolpyruvoyl-6-hydroxy-2-succinyl-cyclohex-3-ene-1-carboxylate + CO2 [RHEA:25593]
Step 4 of 7: o-succinylbenzoate synthase (EC 4.2.1.113). Genes: menC (JS278_01943, A0A344UV01)
  (1R,6R)-6-hydroxy-2-succinyl-cyclohexa-2,4-diene-1-carboxylate = 2-succinylbenzoate + H2O [RHEA:10196]
Step 6 of 7: 1,4-dihydroxy-2-naphthoyl-CoA synthase (EC 4.1.3.36). Genes: menB (JS278_01939, A0A344UUZ7)
  2-succinylbenzoyl-CoA + H(+) = 1,4-dihydroxy-2-naphthoyl-CoA + H2O [RHEA:26562]

Pathway: 1,4-dihydroxy-2-naphthoate biosynthesis (quinol/quinone metabolism) in Acidipropionibacterium virtanenii.
